Organism: Thraustotheca clavata. Proteins placed by automatic annotation (unreviewed entries).

Sub-pathway: selenocysteinyl-tRNA(Sec) from L-seryl-tRNA(Sec) (archaeal/eukaryal route)
Step 2 of 2: O-phospho-L-seryl-tRNA(Sec):L-selenocysteinyl-tRNA synthase (EC 2.9.1.2). Genes: THRCLA_01142 (A0A1W0A964)
  O-phospho-L-seryl-tRNA(Sec) + selenophosphate + H2O = L-selenocysteinyl-tRNA(Sec) + 2 phosphate [RHEA:25041]

Pathway: selenocysteinyl-tRNA(Sec) biosynthesis (aminoacyl-trna biosynthesis) in Thraustotheca clavata.
